LPS lipid A biosynthesis in Neolewinella agarilytica

Class: Bacterial outer membrane biogenesis. Proteins placed by automatic annotation (unreviewed entries).

Member: UDP-3-O-(3-hydroxymyristoyl)glucosamine N-acyltransferase (EC 2.3.1.191). Genes: lpxD (SAMN05444359_101378, A0A1H8ZMG2)
  a UDP-3-O-[(3R)-3-hydroxyacyl]-alpha-D-glucosamine + a (3R)-hydroxyacyl-[ACP] = a UDP-2-N,3-O-bis[(3R)-3-hydroxyacyl]-alpha-D-glucosamine + holo-[ACP] + H(+) [RHEA:53836]
